Protein biosynthesis > ribosome biogenesis > small ribosomal subunit (SSU) > SSU processome > pre-40S ribosomal subunit nuclear export > export factor (Dim2)
Marchantia polymorpha, MapMan bin assignment (PLAZA 5.0)

Identifier: 17.1.3.2.2.2
Parent bin: Protein biosynthesis > ribosome biogenesis > small ribosomal subunit (SSU) > SSU processome > pre-40S ribosomal subunit nuclear export

Genes assigned to this bin (1):
- Mapoly0008s0090
